Organism: Rattus norvegicus (translated from human by orthology)
Evidence: text mining, prediction, high-throughput screens or automatic expansion of pathway diagrams; not curated as such by hand

Text-mined or predicted regulation:
- E2f4 regulates transcription of [this gene product] [ENCODE-proximal, HTRIdb, PAZAR, DoRothEA confidence D; PMID 17531812]
- Transcription factors without a cited paper, each regulates transcription of [this gene product]: A0A8I5ZJF5, Thap1 [ReMap, DoRothEA confidence D]; A6IBW0, A6J8V5, A6JIQ4, A6JMJ5, A6JNT8, A6KID6, Bclaf1, E2f6, F7EYG9, Fosl1, Gata2, Gtf2b, Gtf2f1, Jun, Max, Mxi1, Myc, Nelfe, Nfe2, Nrf1, Setdb1, Sin3a, Smc3, Sp1, Sp2, Taf1, Tbp, Xrcc4, Yy1, Zbtb7a, Zfp263 [ENCODE-proximal]; Egr1, Mitf, Tfap2c [PAZAR, DoRothEA confidence D]; Ets1 [ENCODE-proximal, PAZAR, DoRothEA confidence D]

Target: Thap7
Identifier: G3V9P2